Diglucosyl-diacylglycerol biosynthesis in Staphylococcus rostri

Class: Glycolipid metabolism. Proteins placed by automatic annotation (unreviewed entries).

Member: UTP--glucose-1-phosphate uridylyltransferase (EC 2.7.7.9). Genes: galU (CD122_00600, A0A2K3YYE4)
  alpha-D-glucose 1-phosphate + UTP + H(+) = UDP-alpha-D-glucose + diphosphate [RHEA:19889]
